A KEGG organism pathway
Organism: Neisseria macacae (Prokaryotes > Bacteria > Betaproteobacteria > Neisseria)
The steps and any description are KEGG's general ones. This genome's genes are matched to them by orthology.
Only part of this genome's gene assignments is listed here.

Reaction sequence 1 (genes listed for only part of it)
1) Pyruvate => (R)-2-Methylmalate. Reaction R07399.
2) (R)-2-Methylmalate <=> 2-Methylmaleate. (R)-2-Methylmalate <=> 2-Methylmaleate + H2O (R03896, EC 4.2.1.35). Catalysed by 3-isopropylmalate/(R)-2-methylmalate dehydratase large subunit: leuC (MON40_08670); 3-isopropylmalate/(R)-2-methylmalate dehydratase small subunit: leuD (MON40_08685).
3) 2-Methylmaleate <=> D-erythro-3-Methylmalate. 2-Methylmaleate + H2O <=> D-erythro-3-Methylmalate (R03898, EC 4.2.1.35). Catalysed by 3-isopropylmalate/(R)-2-methylmalate dehydratase large subunit: leuC; 3-isopropylmalate/(R)-2-methylmalate dehydratase small subunit: leuD.
4) D-erythro-3-Methylmalate <=> 2-Oxobutanoate. 2-Oxobutanoate + CO2 + NADH + H+ <=> D-erythro-3-Methylmalate + NAD+ (R00994, EC 1.1.1.85). Catalysed by 3-isopropylmalate dehydrogenase: leuB (MON40_08700).

Further reactions
* Pyruvate => (S)-2-Acetolactate. (S)-2-Acetolactate + CO2 <=> 2 Pyruvate (R00226, EC 2.2.1.6). Catalysed by acetolactate synthase I/II/III large subunit: ilvB (MON40_05215); acetolactate synthase I/III small subunit: ilvN (MON40_05220).
* Itaconate <=> Itaconyl-CoA. ATP + Itaconate + CoA <=> ADP + Orthophosphate + Itaconyl-CoA (R02404, EC 6.2.1.5). Catalysed by succinyl-CoA synthetase alpha subunit: sucD (MON40_05080); succinyl-CoA synthetase beta subunit: sucC (MON40_05075).

The pathway described above: C5-Branched dibasic acid metabolism - Neisseria macacae
KEGG pathway nmb00660
Class: Metabolism > Carbohydrate metabolism
